A KEGG organism pathway
Organism: Candidatus Phytoplasma australiense (Prokaryotes > Bacteria > Mycoplasmatota > Phytoplasma)
The steps and any description are KEGG's general ones. This genome's genes are matched to them by orthology.

## Reaction sequence 1
1. Glycerone phosphate <=> D-Glyceraldehyde 3-phosphate. D-Glyceraldehyde 3-phosphate <=> Glycerone phosphate (R01015, EC 5.3.1.1). Catalysed by triosephosphate isomerase (TIM): tpiA (PA0514).
2. D-Glyceraldehyde 3-phosphate <=> 3-Phospho-D-glyceroyl phosphate. D-Glyceraldehyde 3-phosphate + Orthophosphate + NAD+ <=> 3-Phospho-D-glyceroyl phosphate + NADH + H+ (R01061, EC 1.2.1.12). Catalysed by glyceraldehyde 3-phosphate dehydrogenase (phosphorylating): gapA (PA0510).
3. 3-Phospho-D-glyceroyl phosphate <=> 3-Phospho-D-glycerate. ATP + 3-Phospho-D-glycerate <=> ADP + 3-Phospho-D-glyceroyl phosphate (R01512, EC 2.7.2.3). Catalysed by phosphoglycerate kinase: pgk (PA0511).
4. 3-Phospho-D-glycerate <=> 2-Phospho-D-glycerate. 2-Phospho-D-glycerate <=> 3-Phospho-D-glycerate (R01518, EC 5.4.2.12). Catalysed by 2,3-bisphosphoglycerate-independent phosphoglycerate mutase: gpmI (PA0060).
5. 2-Phospho-D-glycerate <=> Phosphoenolpyruvate. 2-Phospho-D-glycerate <=> Phosphoenolpyruvate + H2O (R00658, EC 4.2.1.11). Catalysed by enolase 1/2/3: eno (PA0059).
6. Phosphoenolpyruvate => Pyruvate. ATP + Pyruvate <=> ADP + Phosphoenolpyruvate (R00200, EC 2.7.1.40). Catalysed by pyruvate kinase: pykA (PA0061).

## Reaction sequence 2
1. Pyruvate + Thiamin diphosphate => 2-(alpha-Hydroxyethyl)thiamine diphosphate. Pyruvate + Thiamin diphosphate <=> 2-(alpha-Hydroxyethyl)thiamine diphosphate + CO2 (R00014, EC 1.2.4.1). Catalysed by pyruvate dehydrogenase E1 component subunit alpha: pdhA (PA0686); pyruvate dehydrogenase E1 component subunit beta: pdhB (PA0687).
2. 2-(alpha-Hydroxyethyl)thiamine diphosphate + Enzyme N6-(lipoyl)lysine <=> [Dihydrolipoyllysine-residue acetyltransferase] S-acetyldihydrolipoyllysine + Thiamin diphosphate (R03270, EC 1.2.4.1). Catalysed by pyruvate dehydrogenase E1 component subunit alpha: pdhA; pyruvate dehydrogenase E1 component subunit beta: pdhB.
3. [Dihydrolipoyllysine-residue acetyltransferase] S-acetyldihydrolipoyllysine <=> Acetyl-CoA + Enzyme N6-(dihydrolipoyl)lysine. Acetyl-CoA + Enzyme N6-(dihydrolipoyl)lysine <=> CoA + [Dihydrolipoyllysine-residue acetyltransferase] S-acetyldihydrolipoyllysine (R02569, EC 2.3.1.12). Catalysed by pyruvate dehydrogenase E2 component (dihydrolipoyllysine-residue acetyltransferase): pdhC (PA0688).
  Alternative to steps 1-3: Pyruvate => Acetyl-CoA. Pyruvate + CoA + NAD+ <=> Acetyl-CoA + CO2 + NADH + H+ (R00209, EC 1.2.1.104). Catalysed by pyruvate dehydrogenase E1 component subunit alpha: pdhA; pyruvate dehydrogenase E1 component subunit beta: pdhB; dihydrolipoyl dehydrogenase: pdhD (PA0689); pyruvate dehydrogenase E2 component (dihydrolipoyllysine-residue acetyltransferase): pdhC.
4. Enzyme N6-(dihydrolipoyl)lysine <=> Enzyme N6-(lipoyl)lysine. Enzyme N6-(dihydrolipoyl)lysine + NAD+ <=> Enzyme N6-(lipoyl)lysine + NADH + H+ (R07618, EC 1.8.1.4). Catalysed by dihydrolipoyl dehydrogenase: pdhD.

## Reaction sequence 3 (genes listed for only part of it)
1. alpha-D-Glucose => alpha-D-Glucose 6-phosphate. Reaction R01786 or R02189 or R09085. No gene is listed for this step.
2. alpha-D-Glucose 6-phosphate <=> D-Fructose 6-phosphate (R13199, EC 5.3.1.9). Catalysed by glucose-6-phosphate isomerase: pgi (PA0166).
3. D-Fructose 6-phosphate => D-Fructose 1,6-bisphosphate. ATP + D-Fructose 6-phosphate <=> ADP + D-Fructose 1,6-bisphosphate (R00756, EC 2.7.1.11). Catalysed by 6-phosphofructokinase 1: pfkA (PA0164).
4. D-Fructose 1,6-bisphosphate <=> Glycerone phosphate + D-Glyceraldehyde 3-phosphate (R01068, EC 4.1.2.13). Catalysed by fructose-bisphosphate aldolase, class II: fba (PA0512).
5. Glycerone phosphate <=> D-Glyceraldehyde 3-phosphate. Reaction R01015 (tpiA), as in step 1 of reaction sequence 1.
6. D-Glyceraldehyde 3-phosphate <=> 3-Phospho-D-glyceroyl phosphate. Reaction R01061 (gapA), as in step 2 of reaction sequence 1.
7. 3-Phospho-D-glyceroyl phosphate <=> 3-Phospho-D-glycerate. Reaction R01512 (pgk), as in step 3 of reaction sequence 1.
8. 3-Phospho-D-glycerate <=> 2-Phospho-D-glycerate. Reaction R01518 (gpmI), as in step 4 of reaction sequence 1.
9. 2-Phospho-D-glycerate <=> Phosphoenolpyruvate. Reaction R00658 (eno), as in step 5 of reaction sequence 1.
10. Phosphoenolpyruvate => Pyruvate. Reaction R00200 (pykA), as in step 6 of reaction sequence 1.

## Further reactions
  alpha-D-Glucose 6-phosphate <=> beta-D-Glucose 6-phosphate (R02739, EC 5.3.1.9). Catalysed by glucose-6-phosphate isomerase: pgi.
  alpha-D-Glucose 6-phosphate <=> beta-D-Fructose 6-phosphate (R02740, EC 5.3.1.9). Catalysed by glucose-6-phosphate isomerase: pgi.

Name of this pathway: Glycolysis / Gluconeogenesis - Candidatus Phytoplasma australiense
KEGG pathway pal00010
Class: Metabolism > Carbohydrate metabolism

## Modules complete in this genome
  Glycolysis, core module involving three-carbon compounds (M00002)
  Pyruvate oxidation, pyruvate => acetyl-CoA (M00307)
